GDP-L-fucose biosynthesis I (from GDP-D-mannose)

Organism: Corchorus capsularis
Source: Plant Reactome R-CCP-1119620

Inferred computationally, by protein orthology, from the curated rice pathway; names of forms and residue numbers follow that pathway's proteins.

Part of: Carbohydrate metabolism

Steps in order:

(1) GDP-mannose 4,6-dehydratase
Reaction: GDP-Man [cytosol] → H2O [cytosol] + GDP-4-dehydro-6-deoxy-D-mannose [cytoplasm]
Enzyme or catalyst: GDP-mannose 4,6-dehydratase [Golgi membrane], GDP-mannose 4,6-dehydratase activity (EC 4.2.1.47)
Where:
  GDP-Man = GDP-alpha-D-mannose(2-)
  GDP-4-dehydro-6-deoxy-D-mannose = GDP-4-dehydro-6-deoxy-alpha-D-mannose
  GDP-mannose 4,6-dehydratase = any of CCACVL1_04865, CCACVL1_01980, CCACVL1_02347, CCACVL1_11516, CCACVL1_25239, CCACVL1_14291, Homologues of NAD dependent epimerase/dehydratase family domain containing protein (LOC_OS03G17000.1), CCACVL1_13976
  Homologues of NAD dependent epimerase/dehydratase family domain containing protein (LOC_OS03G17000.1) = any of CCACVL1_23494, CCACVL1_09774
Leads to: step 2

(2) GDP-L-fucose synthase
Reaction: NADPH [cytosol] + GDP-4-dehydro-6-deoxy-D-mannose [cytoplasm] → NADP+ [cytosol] + GDP-Fuc [cytosol]
Enzyme or catalyst: CCACVL1_04155 [cytosol], GDP-L-fucose synthase activity (EC 1.1.1.271)
Where:
  GDP-Fuc = GDP-L-fucose

Participating genes (10): CCACVL1_01980, CCACVL1_02347, CCACVL1_04155, CCACVL1_04865, CCACVL1_09774, CCACVL1_11516, CCACVL1_13976, CCACVL1_14291, CCACVL1_23494, CCACVL1_25239